AGORA2 Cedecea davisae DSM 4568: Beta-alanine metabolism
Organism: Cedecea davisae DSM 4568
4 reactions and 6 genes.

- 4-Aminobutanal + H2O + NAD+ -> 4-Aminobutanoate + 2 H+ + NADH in the cytosol. Aminobutyraldehyde Dehydrogenase (EC 1.2.1.-, 1.2.1.19, 1.2.1.3), encoded by (g.32230.CDS.2993 or g.32230.CDS.3293) or (g.32230.CDS.1646 or g.32230.CDS.2815) or g.32230.CDS.4308.
- 4-Aminobutanal + H2O + NADP+ <-> 4-Aminobutanoate + 2 H+ + NADPH in the cytosol. 4-Aminobutyraldehyde:nad[c]+ oxidoreductase (EC 1.2.1.3), encoded by g.32230.CDS.2993 or g.32230.CDS.3293.
- L-aspartate + H+ -> beta-alanine + CO2 in the cytosol. Aspartate 1-Decarboxylase (EC 4.1.1.11, 4.1.1.15), encoded by 566551.4.544.peg.
- beta-Aminopropion aldehyde + H2O + NAD+ -> beta-alanine + 2 H+ + NADH in the cytosol. Beta-Aminopropion Aldehyde:NAD+ Oxidoreductase, encoded by g.32230.CDS.3293 or g.32230.CDS.2993.

Genes: g.32230.CDS.2993, g.32230.CDS.3293, g.32230.CDS.1646, g.32230.CDS.2815, g.32230.CDS.4308, 566551.4.544.peg